Organism: Eragrostis curvula
Source: MapMan bin assignment (PLAZA 5.0)

Component (3):
EJB05_56123 EJB05_18708 EJB05_35875

Component (5):
EJB05_04898, EJB05_24172, EJB05_24181, EJB05_40248, EJB05_42479

MapMan bin: Protein homeostasis > ubiquitin-proteasome system > ubiquitin-fold protein conjugation > ubiquitin conjugation (ubiquitylation) > polyubiquitination > Ubc13-Uev1 conjugating E2 complex
Identifier: 19.2.2.1.5.1
Parent bin: Protein homeostasis > ubiquitin-proteasome system > ubiquitin-fold protein conjugation > ubiquitin conjugation (ubiquitylation) > polyubiquitination
Child terms with annotated genes: Protein homeostasis > ubiquitin-proteasome system > ubiquitin-fold protein conjugation > ubiquitin conjugation (ubiquitylation) > polyubiquitination > Ubc13-Uev1 conjugating E2 complex > component Ubc13 (3); Protein homeostasis > ubiquitin-proteasome system > ubiquitin-fold protein conjugation > ubiquitin conjugation (ubiquitylation) > polyubiquitination > Ubc13-Uev1 conjugating E2 complex > component Uev1 (5)
